Organism: Oricola thermophila MEBiC13590, genome GCF_013358405.1 (Alphaproteobacteria); 21 of 21 orthologous groups of one pathway present.

- RpsA, Ribosomal protein S1 (COG0539): HTY61_RS14610 (WP_175277486.1, 566 aa)
- RpsB, Ribosomal protein S2 (COG0052): HTY61_RS06330 (WP_175275995.1, 271 aa)
- RpsC, Ribosomal protein S3 (COG0092): HTY61_RS07065 (WP_175276129.1, 234 aa)
- RpsD, Ribosomal protein S4 or related protein (COG0522): HTY61_RS05925 (WP_175275929.1, 205 aa)
- RpsE, Ribosomal protein S5 (COG0098): HTY61_RS07010 (WP_175276118.1, 189 aa)
- RpsF, Ribosomal protein S6 (COG0360): HTY61_RS08175 (WP_175276323.1, 138 aa)
- RpsG, Ribosomal protein S7 (COG0049): HTY61_RS07115 (WP_175276138.1, 156 aa)
- RpsH, Ribosomal protein S8 (COG0096): HTY61_RS07025 (WP_175276121.1, 132 aa)
- RpsI, Ribosomal protein S9 (COG0103): HTY61_RS07535 (WP_175276209.1, 161 aa)
- RpsJ, Ribosomal protein S10 (COG0051): HTY61_RS07100 (WP_099868158.1, 102 aa)
- RpsK, Ribosomal protein S11 (COG0100): HTY61_RS06980 (WP_175276112.1, 129 aa)
- RpsL, Ribosomal protein S12 (COG0048): HTY61_RS07120 (WP_175276139.1, 123 aa)
- RpsM, Ribosomal protein S13 (COG0099): HTY61_RS06985 (WP_175276113.1, 122 aa)
- RpsN, Ribosomal protein S14 (COG0199): HTY61_RS07030 (WP_175276122.1, 101 aa)
- RpsO, Ribosomal protein S15P/S13E (COG0184): HTY61_RS14245 (WP_175277423.1, 89 aa)
- RpsP, Ribosomal protein S16 (COG0228): HTY61_RS16555 (WP_175277838.1, 141 aa)
- RpsQ, Ribosomal protein S17 (COG0186): HTY61_RS07050 (WP_175276126.1, 80 aa)
- RpsR, Ribosomal protein S18 (COG0238): HTY61_RS08180 (WP_019170551.1, 82 aa)
- RpsS, Ribosomal protein S19 (COG0185): HTY61_RS07075 (WP_175276131.1, 92 aa)
- RpsT, Ribosomal protein S20 (COG0268): HTY61_RS14175 (WP_175277410.1, 88 aa)
- RpsU, Ribosomal protein S21 (COG0828): HTY61_RS03845 (WP_175275559.1, 76 aa), HTY61_RS14025 (WP_175277383.1, 86 aa), HTY61_RS18790 (WP_175278240.1, 73 aa)

Pathway or system: Ribosome 30S subunit.
